A KEGG organism pathway
Organism: Levilactobacillus brevis ATCC 367 (Prokaryotes > Bacteria > Bacilli > Levilactobacillus)
Derived from the reference map by orthology, which does not show that the pathway is active here.

Genes:
* LVIS_2130: D-alanyl-D-alanine dipeptidase [K08641; EC 3.4.13.22]
* LVIS_1268: D-alanine--D-alanine ligase [K01921; EC 6.3.2.4]
* LVIS_0508: alanine racemase [K01775; EC 5.1.1.1]
* LVIS_0503: UDP-N-acetylmuramoyl-tripeptide--D-alanyl-D-alanine ligase [K01929; EC 6.3.2.10]
* LVIS_1451: Phospho-N-acetylmuramoyl-pentapeptide-transferase [K01000; EC 2.7.8.13]
* LVIS_1449: UDP-N-acetylglucosamine--N-acetylmuramyl-(pentapeptide) pyrophosphoryl-undecaprenol N-acetylglucosamine transferase [K02563; EC 2.4.1.227]

Name of this pathway: Vancomycin resistance - Levilactobacillus brevis ATCC 367
KEGG pathway lbr01502
Class: Human Diseases > Drug resistance: antimicrobial
